EMBL GEMs Altererythrobacter dongtanensis KCTC 22672: Pyruvate metabolism
Organism: Altererythrobacter dongtanensis KCTC 22672
8 reactions and 5 genes.
The model file names no subsystems; reactions are grouped by the subsystem or pathway that their identifiers have in BiGG, VMH, KEGG or MetaCyc, so a group may be only a fragment of its pathway.

reaction | equation | compartment | EC | gene rule | PMID
ACKr: Acetate kinase | Acetate + ATP ⇌ Acetyl phosphate + ADP | cytosol | 2.7.2.15 | WP_067676567.1 | -
PTAr: Phosphotransacetylase | Acetyl-CoA + Phosphate ⇌ Acetyl phosphate + CoA | cytosol | 2.3.1.8 | - | -
ACS: Acetyl-CoA synthetase | Acetate + ATP + CoA → Acetyl-CoA + AMP + Diphosphate | cytosol | 6.2.1.1 | WP_067680604.1 | -
ALCD2x: Alcohol dehydrogenase (ethanol) | Ethanol + NAD+ ⇌ Acetaldehyde + H+ + NADH | cytosol | 1.1.1.71 | WP_067675004.1 | -
ALR3: Aldose reductase (acetol) | Acetol + H+ + NADPH → (S)-Propane-1,2-diol + NADP+ | cytosol | - | - | -
LacR: Lactate racemase | L-Lactate ⇌ D-Lactate | cytosol | 5.1.2.1 | - | -
LALDO: D-Lactaldehyde NAD+ oxidoreductase (glutathione-formylating) | Reduced glutathione + D-Lactaldehyde + NAD+ ⇌ H+ + (R)-S-Lactoylglutathione + NADH | cytosol | - | WP_067675004.1 or WP_067678422.1 | -
OAADC: Oxaloacetate decarboxylase | H+ + Oxaloacetate → CO2 + Pyruvate | cytosol | 4.1.1.3 | WP_067682082.1 | -